2-methyladeninyl adenosylcobamide biosynthesis from adenosylcobinamide-GDP

Organism: Synechococcus sp. PCC 11901
Source: CyanoCyc_PCC11901 (gene list; steps from MetaCyc) (computationally predicted pathway/genome database)

Reaction steps:
1. β-nicotinate D-ribonucleotide + 2-methyladenine => nicotinate + 2-methyladenine ribotide phosphate + H+ (EC 2.4.2.21; RXN-19316)
2. adenosylcobinamide-GDP + 2-methyladenine ribotide phosphate => Coα-[α-(2-methyladenin-9-yl)]-Coβ-adenosylcobamide 5'-phosphate + GMP + H+ (EC 2.7.8.26; RXN-19318)
3. Coα-[α-(2-methyladenin-9-yl)]-Coβ-adenosylcobamide 5'-phosphate + H2O => Coα-[α-(2-methyladenin-7-yl)]-Coβ-adenosylcobamide + phosphate (EC 3.1.3.73; RXN-19319)

Genes (1): FEK30_RS03575

Identifier: PWY-7965
Synonyms: adenosyl-factor A biosynthesis from adenosylcobinamide-GDP; Coα-[a-(2-methyladenin-9-yl)]-Coβ-adenosylcobamide biosynthesis from adenosylcobinamide-GDP
Pathway class: Adenosylcobamide Biosynthesis
Linked pathways: adenosylcobinamide-GDP -> adenosylcobinamide-GDP biosynthesis from cobyrinate a,c-diamide
Expected taxonomic range: Bacteria
